Organism: Mus musculus (translated from human by orthology)
Evidence: text mining, prediction, high-throughput screens or automatic expansion of pathway diagrams; not curated as such by hand

Text-mined or predicted regulation:
- Cdk1 (Cyclin-dependent kinase 1) acts on [this gene product] [NetworKIN; PMID 17570479]
- Gsk3b (Glycogen synthase kinase-3 beta) acts on [this gene product] [NetworKIN; PMID 17570479]
- Mapk13 (Mitogen-activated protein kinase 13) acts on [this gene product] [NetworKIN; PMID 17570479]
- Prkca acts on [this gene product] [NetworKIN; PMID 17570479]
- Prkdc (DNA-dependent protein kinase catalytic subunit) acts on [this gene product] [NetworKIN; PMID 17570479]
- Transcription factors without a cited paper, each regulates transcription of [this gene product]: Ctcf, E2f1, E2f4, Egr1, Esr1, Ets1, Foxa1, Gata3, Mitf, Sox2, Spi1, Stat1, Tfap2c [PAZAR, DoRothEA confidence D]; Gabpa, Yy1 [ENCODE-proximal]; Glyr1, Satb1 [ReMap, DoRothEA confidence D]; Tp53 [PAZAR, ReMap, DoRothEA confidence B]
- Phosphorylation at Ser831 by Cdk1 [KEA; PMID 17570479]; Gsk3b [KEA; PMID 17570479]; Mapk13 [KEA; PMID 17570479]
- Phosphorylation at Ser867 by Atm [KEA; PMID 17570479]; Prkca [KEA; PMID 17570479]; Prkdc [KEA; PMID 17570479]

Target: Sfswap
Identifier: Q3USH5
Protein name: Splicing factor, suppressor of white-apricot homolog